Alginate biosynthesis in Pseudomonas brassicacearum

Class: Glycan biosynthesis. Proteins placed by automatic annotation (unreviewed entries).

Member: GDP-mannose 6-dehydrogenase (EC 1.1.1.132). Genes: BK659_26120 (A0A423GWG7), BK660_12215 (A0A423I343)
  GDP-alpha-D-mannose + 2 NAD(+) + H2O = GDP-alpha-D-mannuronate + 2 NADH + 3 H(+) [RHEA:21728]
Member: mannuronan 5-epimerase (EC 5.1.3.37). Genes: BK659_26145 (A0A423GWP7), BK660_12190 (A0A423I361)
  [(1->4)-beta-D-mannuronosyl](n) = [alginate](n) [RHEA:45572]
Other members. Genes: BK659_26170 (A0A423GWH9), BK659_26160 (A0A423GWJ3), BK659_26150 (A0A423GWJ6), BK659_26165 (A0A423GWK2), BK660_29545 (A0A423HEK9), BK660_12185 (A0A423I2Z4), BK660_12170 (A0A423I317), BK660_12175 (A0A423I321), BK660_12165 (A0A423I332)
